UMP biosynthesis via salvage pathway in Granulicella sibirica

Class: Pyrimidine metabolism. Proteins placed by automatic annotation (unreviewed entries).

Other members. Genes: GRAN_4094 (A0A4Q0SYC4)
